Os06g0231050
Organism: Oryza sativa Japonica Group
Protein name: Casparian strip membrane protein 3

Ligands in cell-cell communication lists:
1. Os01g0155300: listed by PlantPhoneDB; from orthologs